Plant reproduction > embryogenesis > regulatory protein (RSY3)
Glycine max, MapMan bin assignment (MapMan store resource 533)

Identifier: 28.4.2
Parent bin: Plant reproduction > embryogenesis

Genes assigned to this bin (2):
- glyma.07g085400
- LOC100777173 (uncharacterized LOC100777173)
